Purine nucleoside salvage in Pontibacter oryzae

Class: Purine metabolism. Proteins placed by automatic annotation (unreviewed entries).

Other members. Genes: D1627_16575 (A0A399RVX0)
